A KEGG organism pathway
Organism: Sulfolobus sp. E11-6 (Prokaryotes > Archaea > Thermoproteota > Sulfolobus)
The steps and any description are KEGG's general ones. This genome's genes are matched to them by orthology.

Reactions:
- 2-Oxoglutarate + Taurine => L-Glutamate + Sulfoacetaldehyde. Taurine + 2-Oxoglutarate <=> Sulfoacetaldehyde + L-Glutamate (R01684, EC 2.6.1.55). Catalysed by taurine---2-oxoglutarate transaminase: GFS33_05640.
- Taurine => 5-L-Glutamyl-taurine. (5-L-Glutamyl)-peptide + Taurine <=> Peptide + 5-L-Glutamyl-taurine (R01687, EC 2.3.2.2). Catalysed by gamma-glutamyltranspeptidase / glutathione hydrolase: GFS33_03490.

The pathway described above: Taurine and hypotaurine metabolism - Sulfolobus sp. E11-6
KEGG pathway sulo00430
Class: Metabolism > Metabolism of other amino acids
